# Coenzyme metabolism > prenylquinone biosynthesis > 4-hydroxybenzoate biosynthesis > p-coumarate:CoA ligase (4CL)

Organism: Miscanthus sinensis
Source: MapMan bin assignment (PLAZA 5.0)

Genes assigned to this bin (7):
- Misin07G060400
- Misin07G295100
- Misin07G453100
- Misin08G063400
- Misin13G122800
- Misin18G213400
- Misin19G193400

Identifier: 7.8.1.1
Parent bin: Coenzyme metabolism > prenylquinone biosynthesis > 4-hydroxybenzoate biosynthesis
